Tetrahydrofolate interconversion in Wenyingzhuangia fucanilytica

Class: One-carbon metabolism. Proteins placed by automatic annotation (unreviewed entries).

Member: glycine hydroxymethyltransferase (EC 2.1.2.1). Genes: glyA (AXE80_09400, A0A1B1Y6R5)
  (6R)-5,10-methylene-5,6,7,8-tetrahydrofolate + glycine + H2O = (6S)-5,6,7,8-tetrahydrofolate + L-serine [RHEA:15481]
Member: methylenetetrahydrofolate dehydrogenase (NADP(+)) (EC 1.5.1.5); methenyltetrahydrofolate cyclohydrolase (EC 3.5.4.9). Genes: folD (AXE80_04035, A0A1B1Y429)
  (6R)-5,10-methylene-5,6,7,8-tetrahydrofolate + NADP(+) = (6R)-5,10-methenyltetrahydrofolate + NADPH [RHEA:22812]
  (6R)-5,10-methenyltetrahydrofolate + H2O = (6R)-10-formyltetrahydrofolate + H(+) [RHEA:23700]
Other members. Genes: AXE80_13795 (A0A1B1Y943)
